Ribosome 50S subunit in Zhaonella formicivorans K32

Genome GCF_004353525.1 (Clostridia); 32 of 33 orthologous groups present.

- RplA, Ribosomal protein L1 (COG0081): EYS13_RS14460 (WP_227764093.1, 232 aa)
- RplB, Ribosomal protein L2 (COG0090): EYS13_RS14530 (WP_227764117.1, 276 aa)
- RplC, Ribosomal protein L3 (COG0087): EYS13_RS14515 (WP_227767980.1, 208 aa)
- RplD, Ribosomal protein L4 (COG0088): EYS13_RS14520 (WP_227764114.1, 207 aa)
- RplE, Ribosomal protein L5 (COG0094): EYS13_RS14575 (WP_227764136.1, 180 aa)
- RplF, Ribosomal protein L6P/L9E (COG0097): EYS13_RS14590 (WP_227764140.1, 180 aa)
- RplI, Ribosomal protein L9 (COG0359): EYS13_RS12210 (WP_227763044.1, 148 aa)
- RplJ, Ribosomal protein L10 (COG0244): EYS13_RS14465 (WP_227764095.1, 175 aa)
- RplK, Ribosomal protein L11 (COG0080): EYS13_RS14455 (WP_227764092.1, 140 aa)
- RplL, Ribosomal protein L7/L12 (COG0222): EYS13_RS14470 (WP_227764097.1, 126 aa)
- RplM, Ribosomal protein L13 (COG0102): EYS13_RS14705 (WP_227764178.1, 144 aa)
- RplN, Ribosomal protein L14 (COG0093): EYS13_RS14565 (WP_227764131.1, 122 aa)
- RplO, Ribosomal protein L15 (COG0200): EYS13_RS14610 (WP_227764145.1, 146 aa)
- RplP, Ribosomal protein L16/L10AE (COG0197): EYS13_RS14550 (WP_227764125.1, 144 aa)
- RplQ, Ribosomal protein L17 (COG0203): EYS13_RS14665 (WP_227764166.1, 112 aa)
- RplR, Ribosomal protein L18 (COG0256): EYS13_RS14595 (WP_227764141.1, 122 aa)
- RplS, Ribosomal protein L19 (COG0335): EYS13_RS05425 (WP_227766684.1, 113 aa)
- RplT, Ribosomal protein L20 (COG0292): EYS13_RS02870 (WP_227765749.1, 119 aa)
- RplU, Ribosomal protein L21 (COG0261): EYS13_RS07865 (WP_227767599.1, 103 aa)
- RplV, Ribosomal protein L22 (COG0091): EYS13_RS14540 (WP_227764122.1, 112 aa)
- RplW, Ribosomal protein L23 (COG0089): EYS13_RS14525 (WP_227764116.1, 95 aa)
- RplX, Ribosomal protein L24 (COG0198): EYS13_RS14570 (WP_227764133.1, 108 aa)
- RpmA, Ribosomal protein L27 (COG0211): EYS13_RS07855 (WP_277998276.1, 92 aa)
- RpmB, Ribosomal protein L28 (COG0227): EYS13_RS05980 (WP_227766914.1, 62 aa)
- RpmC, Ribosomal protein L29 (COG0255): EYS13_RS14555 (WP_227764127.1, 68 aa)
- RpmD, Ribosomal protein L30/L7E (COG1841): EYS13_RS14605 (WP_227764143.1, 62 aa)
- RpmE, Ribosomal protein L31 (COG0254): EYS13_RS11380 (WP_227762583.1, 66 aa)
- RpmF, Ribosomal protein L32 (COG0333): EYS13_RS05535 (WP_227766728.1, 61 aa)
- RpmG, Ribosomal protein L33 (COG0267): EYS13_RS14440 (WP_227764086.1, 49 aa)
- RpmH, Ribosomal protein L34 (COG0230): EYS13_RS13130 (WP_227763560.1, 44 aa)
- RpmI, Ribosomal protein L35 (COG0291): EYS13_RS02865 (WP_227765747.1, 65 aa)
- RpmJ, Ribosomal protein L36 (COG0257): EYS13_RS14640 (WP_227764155.1, 37 aa)
Not found in this genome: RplY (COG1825)
